A KEGG organism pathway
Organism: Haloferax gibbonsii (Prokaryotes > Archaea > Methanobacteriota > Haloferax)
Genes are placed on KEGG's reference pathway by orthology. The organism may not use every step.
Only part of this genome's gene assignments is listed here.

[Reaction sequence 1]
(1) L-Glutamate => LysW-L-glutamate. L-Glutamate + alpha-Aminoadipate carrier protein LysW + ATP <=> LysW-L-glutamate + ADP + Orthophosphate (R10929, EC 6.3.2.60). Catalysed by glutamate---[amino group carrier protein] ligase: ABY42_00220.
(2) LysW-L-glutamate => LysW-L-glutamyl 5-phosphate. LysW-L-glutamate + ATP <=> LysW-L-glutamyl 5-phosphate + ADP (R10930, EC 2.7.2.19). Catalysed by [amino group carrier protein]-L-2-aminoadipate/L-glutamate 6-kinase: ABY42_00210.
(3) LysW-L-glutamyl 5-phosphate => LysW-L-glutamate 5-semialdehyde. LysW-L-glutamyl 5-phosphate + NADPH + H+ <=> LysW-L-glutamate 5-semialdehyde + NADP+ + Orthophosphate (R10931, EC 1.2.1.106). Catalysed by [amino group carrier protein]-6-phospho-L-2-aminoadipate/5-phospho-L-glutamate reductase: ABY42_00215.
(4) LysW-L-glutamate 5-semialdehyde => LysW-L-ornithine. LysW-L-glutamate 5-semialdehyde + L-Glutamate <=> LysW-L-ornithine + 2-Oxoglutarate (R10932, EC 2.6.1.-). Catalysed by [amino-group carrier protein]-gamma-(L-lysyl/L-ornithyl)-L-glutamate aminotransferase: ABY42_00205.
(5) LysW-L-ornithine => L-Ornithine. LysW-L-ornithine + H2O <=> L-Ornithine + alpha-Aminoadipate carrier protein LysW (R10933, EC 3.5.1.132). Catalysed by [amino group carrier protein]-lysine/ornithine hydrolase: ABY42_00200.

[Reaction sequence 2]
(1) Carbamoyl phosphate + L-Ornithine => L-Citrulline. Carbamoyl phosphate + L-Ornithine <=> Orthophosphate + L-Citrulline (R01398, EC 2.1.3.3). Catalysed by ornithine carbamoyltransferase: ABY42_00195.
(2) L-Citrulline + L-Aspartate => N-(L-Arginino)succinate. ATP + L-Citrulline + L-Aspartate <=> AMP + Diphosphate + N-(L-Arginino)succinate (R01954, EC 6.3.4.5). Catalysed by argininosuccinate synthase: ABY42_00235.
(3) N-(L-Arginino)succinate => L-Arginine + Fumarate. N-(L-Arginino)succinate <=> Fumarate + L-Arginine (R01086, EC 4.3.2.1). Catalysed by argininosuccinate lyase: ABY42_00230.

[Reaction sequence 3 (genes listed for only part of it)]
(1) Ammonia => L-Glutamine. ATP + L-Glutamate + Ammonia <=> ADP + Orthophosphate + L-Glutamine (R00253, EC 6.3.1.2). Catalysed by glutamine synthetase: ABY42_01165.
(2) L-Glutamine => Carbamoyl phosphate. 2 ATP + L-Glutamine + HCO3- + H2O <=> 2 ADP + Orthophosphate + L-Glutamate + Carbamoyl phosphate (R00575, EC 6.3.5.5). Catalysed by carbamoyl-phosphate synthase large subunit: ABY42_11770; carbamoyl-phosphate synthase small subunit: ABY42_12555.
(3) Carbamoyl phosphate => L-Citrulline. Reaction R01398 (ABY42_00195), as in step 1 of reaction sequence 2.
(4) L-Citrulline => N-(L-Arginino)succinate. Reaction R01954 (ABY42_00235), as in step 2 of reaction sequence 2.
(5) N-(L-Arginino)succinate => L-Arginine. Reaction R01086 (ABY42_00230), as in step 3 of reaction sequence 2.
(6) L-Arginine => CO2 + Ammonia. Reaction R13308.

[Further reactions]
* N-Acetyl-L-citrulline => L-Citrulline. N-Acetyl-L-citrulline + H2O <=> Acetate + L-Citrulline (R09107, EC 3.5.1.16). Catalysed by acetylornithine deacetylase: ABY42_01910, ABY42_08925.
* N-Acetylornithine => L-Ornithine. N-Acetylornithine + H2O <=> Acetate + L-Ornithine (R00669, EC 3.5.1.16). Catalysed by acetylornithine deacetylase: ABY42_01910, ABY42_08925.
* L-Arginine => L-Ornithine + Urea. L-Arginine + H2O <=> L-Ornithine + Urea (R00551, EC 3.5.3.1). Catalysed by arginase: ABY42_07670.
* L-Glutamate <=> Ammonia. L-Glutamate + NAD+ + H2O <=> 2-Oxoglutarate + Ammonia + NADH + H+ (R00243, EC 1.4.1.3). Catalysed by glutamate dehydrogenase (NAD(P)+): ABY42_07065, ABY42_07075, ABY42_16905.
* L-Glutamate <=> Ammonia. L-Glutamate + NADP+ + H2O <=> 2-Oxoglutarate + Ammonia + NADPH + H+ (R00248, EC 1.4.1.3). Catalysed by glutamate dehydrogenase (NAD(P)+): ABY42_07065, ABY42_07075, ABY42_16905.
* L-Glutamine => Ammonia. L-Glutamine + H2O <=> L-Glutamate + Ammonia (R00256, EC 3.5.1.2, 6.3.5.5). Catalysed by carbamoyl-phosphate synthase large subunit: ABY42_11770; carbamoyl-phosphate synthase small subunit: ABY42_12555; phosphoribosylformylglycinamidine synthase subunit PurQ / glutaminase: ABY42_10955.
* 2-Oxoglutarate => L-Glutamate. L-Aspartate + 2-Oxoglutarate <=> Oxaloacetate + L-Glutamate (R00355, EC 2.6.1.1). Catalysed by aspartate aminotransferase: ABY42_04685, ABY42_07815.

This pathway is Arginine biosynthesis - Haloferax gibbonsii.
KEGG pathway hgi00220
Class: Metabolism > Amino acid metabolism

[Modules complete in this genome]
* Ornithine biosynthesis, mediated by LysW, glutamate => ornithine (M00763)
* Arginine biosynthesis, ornithine => arginine (M00844)
